# Virion - Hepatitis viruses - Marasmius oreades (fairy-ring mushroom)
KEGG pathway more03272
Organism: Marasmius oreades (fairy-ring mushroom) (Eukaryotes > Fungi > Basidiomycetes > Agaricomycetes)
Derived from the reference map by orthology, which does not show that the pathway is active here.
Class: Genetic Information Processing > Information processing in viruses

Genes:
* E1B28_011280 (66080355): uncharacterized protein [K12200]
* E1B28_001662 (66070738): uncharacterized protein [K19476]
* E1B28_004135 (66073211): uncharacterized protein [K12197]
* SNF7 (66073483): ESCRT-III subunit protein snf7 [K12194]
* E1B28_008940 (66078016): uncharacterized protein [K15053]
* E1B28_009688 (66078764): uncharacterized protein [K12196]
* VPS4 (66078765): Vacuolar protein sorting-associated protein 4 [K12196]
* E1B28_008782 (66077858): uncharacterized protein [K12183]
